One subsystem of 16bestgem Fucus serratus MALE, a genome-scale metabolic model of Fucus serratus: 3 reactions and 21 genes.

1. UTP:N-acetyl-alpha-D-glucosamine-1-phosphate uridylyltransferase
   UTP + N-acetyl-α-D-glucosamine 1-phosphate + H+ → UDP-N-acetyl-α-D-glucosamine + diphosphate  (cytosol)
   Genes: (F_serratus_M_contig1371_2731_1) or (F_serratus_M_contig400_12469_1) or (F_serratus_M_contig1361_2661_1) or (F_serratus_M_contig591_16459_1) or (F_serratus_M_contig1361_2661_1 and F_serratus_M_contig1371_2731_1) or (F_serratus_M_contig206_6287_1) or (F_serratus_M_contig2622_8437_1) or (F_serratus_M_contig349_11167_1)

2. beta-D-Glucose 6-phosphate ketol-isomerase
   α-D-glucose 6-phosphate ⇌ β-D-fructofuranose 6-phosphate  (cytosol)
   Genes: (F_serratus_M_contig439_13421_1) or (F_serratus_M_contig604_16721_1) or (F_serratus_M_contig71_18296_1) or (F_serratus_M_contig22_6839_1) or (F_serratus_M_contig604_16721_1 and F_serratus_M_contig439_13421_1)

3. D-fructose-6-phosphate amidotransferase
   β-D-fructofuranose 6-phosphate + L-glutamine ⇌ D-glucosamine 6-phosphate + L-glutamate  (cytosol)
   Genes: (F_serratus_M_contig272_8754_1 and F_serratus_M_contig3473_11114_1 and F_serratus_M_contig875_20113_1 and F_serratus_M_contig5895_16418_1 and F_serratus_M_contig3819_12010_1 and F_serratus_M_contig4581_13852_1 and F_serratus_M_contig837_19744_1) or (F_serratus_M_contig950_20866_1) or (F_serratus_M_contig299_9655_1) or (F_serratus_M_contig875_20113_1) or (F_serratus_M_contig837_19744_1) or (F_serratus_M_contig234_7391_1 and F_serratus_M_contig950_20866_1) or (F_serratus_M_contig272_8754_1 and F_serratus_M_contig3473_11114_1 and F_serratus_M_contig5895_16418_1 and F_serratus_M_contig3819_12010_1 and F_serratus_M_contig4581_13852_1)

Subsystem: UDP-N-acetyl-D-glucosamine biosynthesis I